Pathway: Porphyrin metabolism - Pseudoxanthomonas sp. SE1
KEGG pathway psse00860
Organism: Pseudoxanthomonas sp. SE1 (Prokaryotes > Bacteria > other Gammaproteobacteria > Pseudoxanthomonas)
Genes are placed on KEGG's reference pathway by orthology. The organism may not use every step.
Only part of this genome's gene assignments is listed here.
Class: Metabolism > Metabolism of cofactors and vitamins

## Heme biosynthesis, plants and bacteria, glutamate => heme (module M00121, complete in this genome)
(1) L-Glutamate => L-Glutamyl-tRNA(Glu). tRNA(Glu) + L-Glutamate + ATP <=> L-Glutamyl-tRNA(Glu) + Diphosphate + AMP (R05578, EC 6.1.1.17). Catalysed by glutamyl-tRNA synthetase: gltX (OY559_14415).
(2) L-Glutamyl-tRNA(Glu) => (S)-4-Amino-5-oxopentanoate. L-Glutamyl-tRNA(Glu) + NADPH + H+ <=> (S)-4-Amino-5-oxopentanoate + tRNA(Glu) + NADP+ (R04109, EC 1.2.1.70). Catalysed by glutamyl-tRNA reductase: hemA (OY559_14925).
(3) (S)-4-Amino-5-oxopentanoate => 5-Aminolevulinate. 5-Aminolevulinate <=> (S)-4-Amino-5-oxopentanoate (R02272, EC 5.4.3.8). Catalysed by glutamate-1-semialdehyde 2,1-aminomutase: hemL (OY559_16530).
(4) 5-Aminolevulinate => Porphobilinogen. 2 5-Aminolevulinate <=> Porphobilinogen + 2 H2O (R00036, EC 4.2.1.24). Catalysed by porphobilinogen synthase: hemB (OY559_18865).
(5) Porphobilinogen => Hydroxymethylbilane. 4 Porphobilinogen + H2O <=> Hydroxymethylbilane + 4 Ammonia (R00084, EC 2.5.1.61). Catalysed by hydroxymethylbilane synthase: hemC (OY559_02355).
(6) Hydroxymethylbilane => Uroporphyrinogen III. Hydroxymethylbilane <=> Uroporphyrinogen III + H2O (R03165, EC 4.2.1.75). Catalysed by uroporphyrinogen-III synthase: OY559_00775.
(7) Uroporphyrinogen III => Coproporphyrinogen III. Uroporphyrinogen III <=> Coproporphyrinogen III + 4 CO2 (R03197, EC 4.1.1.37). Catalysed by uroporphyrinogen decarboxylase: hemE (OY559_04260).
(8) Coproporphyrinogen III => Protoporphyrinogen IX. Coproporphyrinogen III + Oxygen <=> Protoporphyrinogen IX + 2 CO2 + 2 H2O (R03220, EC 1.3.3.3). Catalysed by coproporphyrinogen III oxidase: hemF (OY559_18795). Alternatively: Coproporphyrinogen III + 2 S-Adenosyl-L-methionine <=> Protoporphyrinogen IX + 2 CO2 + 2 L-Methionine + 2 5'-Deoxyadenosine (R06895, EC 1.3.98.3). Catalysed by oxygen-independent coproporphyrinogen III oxidase: hemN (OY559_09555), hemN (OY559_17660).
(9) Protoporphyrinogen IX => Protoporphyrin. Reaction R03222 or R09489 or R12605.
(10) Protoporphyrin => Heme. Protoporphyrin + Fe2+ <=> Heme + 2 H+ (R00310, EC 4.98.1.1). Catalysed by protoporphyrin/coproporphyrin ferrochelatase: hemH (OY559_19235).

## Siroheme biosynthesis, glutamyl-tRNA => siroheme (module M00846, complete in this genome)
(1) L-Glutamyl-tRNA(Glu) => (S)-4-Amino-5-oxopentanoate. Reaction R04109 (hemA), as in step 2 of module M00121.
(2) (S)-4-Amino-5-oxopentanoate => 5-Aminolevulinate. Reaction R02272 (hemL), as in step 3 of module M00121.
(3) 5-Aminolevulinate => Porphobilinogen. Reaction R00036 (hemB), as in step 4 of module M00121.
(4) Porphobilinogen => Hydroxymethylbilane. Reaction R00084 (hemC), as in step 5 of module M00121.
(5) Hydroxymethylbilane => Uroporphyrinogen III. Reaction R03165 (OY559_00775), as in step 6 of module M00121.
(6) Uroporphyrinogen III => Precorrin 2. 2 S-Adenosyl-L-methionine + Uroporphyrinogen III <=> 2 S-Adenosyl-L-homocysteine + Precorrin 2 (R03194, EC 2.1.1.107). Catalysed by uroporphyrin-III C-methyltransferase / precorrin-2 dehydrogenase / sirohydrochlorin ferrochelatase: cysG (OY559_16120); uroporphyrin-III C-methyltransferase: cobA (OY559_17620); uroporphyrin-III C-methyltransferase: OY559_00770.
(7) Precorrin 2 => Sirohydrochlorin. Precorrin 2 + NAD+ <=> Sirohydrochlorin + NADH + H+ (R03947, EC 1.3.1.76). Catalysed by uroporphyrin-III C-methyltransferase / precorrin-2 dehydrogenase / sirohydrochlorin ferrochelatase: cysG; precorrin-2 dehydrogenase: OY559_17655.
(8) Sirohydrochlorin => Siroheme. Siroheme + 2 H+ <=> Fe2+ + Sirohydrochlorin (R02864, EC 4.99.1.4). Catalysed by uroporphyrin-III C-methyltransferase / precorrin-2 dehydrogenase / sirohydrochlorin ferrochelatase: cysG.

## Further reactions
- Cob(II)yrinate a,c diamide => Adenosyl cobyrinate a,c diamide. 2 ATP + 2 Cob(II)yrinate a,c diamide + [Reduced NADPH---hemoprotein reductase] <=> 2 Triphosphate + 2 Adenosyl cobyrinate a,c diamide + [Oxidized NADPH---hemoprotein reductase] (R12184, EC 2.5.1.17). Catalysed by cob(I)alamin adenosyltransferase: OY559_15235.
- Coproporphyrin III => Fe-coproporphyrin III. Fe-coproporphyrin III + 2 H+ <=> Coproporphyrin III + Fe2+ (R11329, EC 4.99.1.9). Catalysed by protoporphyrin/coproporphyrin ferrochelatase: hemH.
- Cob(I)yrinate a,c diamide => Adenosyl cobyrinate a,c diamide. Cob(I)yrinate a,c diamide + ATP <=> Adenosyl cobyrinate a,c diamide + Triphosphate (R05220, EC 2.5.1.17). Catalysed by cob(I)alamin adenosyltransferase: OY559_15235.
- Uroporphyrinogen I => Coproporphyrinogen I. Uroporphyrinogen I <=> Coproporphyrinogen I + 4 CO2 (R04972, EC 4.1.1.37). Catalysed by uroporphyrinogen decarboxylase: hemE.
- Fe2+ => Fe3+. Oxygen + 4 Fe2+ + 4 H+ <=> 4 Fe3+ + 2 H2O (R00078, EC 1.16.3.1). Catalysed by bacterioferritin: bfr (OY559_05685), bfr (OY559_17420).
- Heme => Heme O. Heme + H2O + trans,trans-Farnesyl diphosphate <=> Heme O + Diphosphate (R07411, EC 2.5.1.141). Catalysed by heme o synthase: cyoE (OY559_01085).
- Heme O => Heme A. Heme O + H2O + 2 Acceptor <=> Heme A + 2 Reduced acceptor (R07412, EC 1.17.99.9). Catalysed by heme a synthase: OY559_01080.
- Cob(I)alamin => Cobamide coenzyme. ATP + Cob(I)alamin <=> Triphosphate + Cobamide coenzyme (R01492, EC 2.5.1.17). Catalysed by cob(I)alamin adenosyltransferase: OY559_15235.
- Cobinamide => Adenosyl cobinamide. ATP + Cobinamide <=> Triphosphate + Adenosyl cobinamide (R07268, EC 2.5.1.17). Catalysed by cob(I)alamin adenosyltransferase: OY559_15235.

## Modules complete in this genome
- Heme biosynthesis, plants and bacteria, glutamate => heme (M00121)
- Siroheme biosynthesis, glutamyl-tRNA => siroheme (M00846)
